Peptidoglycan biosynthesis in Mycobacterium tuberculosis H37Rv

Class: Cell wall biogenesis. Proteins placed by automatic annotation (unreviewed entries).

Member: lipid II isoglutaminyl synthase (glutamine-hydrolyzing) (EC 6.3.5.13); glutaminase (EC 3.5.1.2). Genes: cobQ2 (Rv3713, I6XI14)
  beta-D-GlcNAc-(1->4)-Mur2Ac(oyl-L-Ala-gamma-D-Glu-L-Lys-D-Ala-D-Ala)-di-trans,octa-cis-undecaprenyl diphosphate + L-glutamine + ATP + H2O = beta-D-GlcNAc-(1->4)-Mur2Ac(oyl-L-Ala-D-isoglutaminyl-L-Lys-D-Ala-D-Ala)-di-trans,octa-cis-undecaprenyl diphosphate + L-glutamate + ADP + phosphate + H(+) [RHEA:57928]
  L-glutamine + H2O = L-glutamate + NH4(+) [RHEA:15889]
Member: lipid II isoglutaminyl synthase (glutamine-hydrolyzing) (EC 6.3.5.13). Genes: murT (Rv3712, I6Y4C7)
  beta-D-GlcNAc-(1->4)-Mur2Ac(oyl-L-Ala-gamma-D-Glu-L-Lys-D-Ala-D-Ala)-di-trans,octa-cis-undecaprenyl diphosphate + L-glutamine + ATP + H2O = beta-D-GlcNAc-(1->4)-Mur2Ac(oyl-L-Ala-D-isoglutaminyl-L-Lys-D-Ala-D-Ala)-di-trans,octa-cis-undecaprenyl diphosphate + L-glutamate + ADP + phosphate + H(+) [RHEA:57928]
  beta-D-GlcNAc-(1->4)-Mur2Ac(oyl-L-Ala-gamma-D-Glu-L-Lys-D-Ala-D-Ala)-di-trans,octa-cis-undecaprenyl diphosphate + ATP = beta-D-GlcNAc-(1->4)-Mur2Ac(oyl-L-Ala-gamma-D-O-P-Glu-L-Lys-D-Ala-D-Ala)-di-trans,octa-cis-undecaprenyl diphosphate + ADP [RHEA:59488]
  beta-D-GlcNAc-(1->4)-Mur2Ac(oyl-L-Ala-gamma-D-O-P-Glu-L-Lys-D-Ala-D-Ala)-di-trans,octa-cis-undecaprenyl diphosphate + NH4(+) = beta-D-GlcNAc-(1->4)-Mur2Ac(oyl-L-Ala-D-isoglutaminyl-L-Lys-D-Ala-D-Ala)-di-trans,octa-cis-undecaprenyl diphosphate + phosphate + H(+) [RHEA:57932]
